Peptidoglycan biosynthesis in Cellulomonas triticagri

Class: Cell wall biogenesis. Proteins placed by automatic annotation (unreviewed entries).

Member: D-alanine--D-alanine ligase (EC 6.3.2.4). Genes: ddl (EBM89_19575, A0A3M2IND4), ddl (EBM89_00465, A0A3M2JS19)
  2 D-alanine + ATP = D-alanyl-D-alanine + ADP + phosphate + H(+) [RHEA:11224]
Member: UDP-N-acetylmuramate dehydrogenase (EC 1.3.1.98). Genes: murB (EBM89_18950, A0A3M2INY9)
  UDP-N-acetyl-alpha-D-muramate + NADP(+) = UDP-N-acetyl-3-O-(1-carboxyvinyl)-alpha-D-glucosamine + NADPH + H(+) [RHEA:12248]
Member: glutamate racemase (EC 5.1.1.3). Genes: murI (EBM89_01120, A0A3M2JQV9)
  L-glutamate = D-glutamate [RHEA:12813]
Member: UDP-N-acetylmuramoyl-L-alanine--D-glutamate ligase (EC 6.3.2.9). Genes: murD (EBM89_13720, A0A3M2JCG0)
  UDP-N-acetyl-alpha-D-muramoyl-L-alanine + D-glutamate + ATP = UDP-N-acetyl-alpha-D-muramoyl-L-alanyl-D-glutamate + ADP + phosphate + H(+) [RHEA:16429]
Member: UDP-N-acetylglucosamine 1-carboxyvinyltransferase (EC 2.5.1.7). Genes: murA (EBM89_07115, A0A3M2JMG3)
  phosphoenolpyruvate + UDP-N-acetyl-alpha-D-glucosamine = UDP-N-acetyl-3-O-(1-carboxyvinyl)-alpha-D-glucosamine + phosphate [RHEA:18681]
Member: UDP-N-acetylmuramate--L-alanine ligase (EC 6.3.2.8). Genes: murC (EBM89_12265, A0A3M2JA78)
  UDP-N-acetyl-alpha-D-muramate + L-alanine + ATP = UDP-N-acetyl-alpha-D-muramoyl-L-alanine + ADP + phosphate + H(+) [RHEA:23372]
Member: UDP-N-acetylmuramoyl-tripeptide--D-alanyl-D-alanine ligase (EC 6.3.2.10). Genes: murF (EBM89_13710, A0A3M2J9A4)
  D-alanyl-D-alanine + UDP-N-acetyl-alpha-D-muramoyl-L-alanyl-gamma-D-glutamyl-meso-2,6-diaminopimelate + ATP = UDP-N-acetyl-alpha-D-muramoyl-L-alanyl-gamma-D-glutamyl-meso-2,6-diaminopimeloyl-D-alanyl-D-alanine + ADP + phosphate + H(+) [RHEA:28374]
Member: phospho-N-acetylmuramoyl-pentapeptide-transferase (EC 2.7.8.13). Genes: mraY (EBM89_13715, A0A3M2J3F7)
  UDP-N-acetyl-alpha-D-muramoyl-L-alanyl-gamma-D-glutamyl-meso-2,6-diaminopimeloyl-D-alanyl-D-alanine + di-trans,octa-cis-undecaprenyl phosphate = di-trans,octa-cis-undecaprenyl diphospho-N-acetyl-alpha-D-muramoyl-L-alanyl-D-glutamyl-meso-2,6-diaminopimeloyl-D-alanyl-D-alanine + UMP [RHEA:28386]
Other members. Genes: murE (EBM89_13705, A0A3M2JA21)
